Organism: Cenchrus purpureus
Source: MapMan bin assignment (PLAZA 5.0)

Genes assigned to this bin (2):
- GWHGAORA047098
- GWHGAORA009186

MapMan bin: Protein biosynthesis > translation initiation > Pre-Initiation Complex (PIC) module > eIF3 mRNA-to-PIC binding complex > component eIF3e
Identifier: 17.4.1.3.5
Parent bin: Protein biosynthesis > translation initiation > Pre-Initiation Complex (PIC) module > eIF3 mRNA-to-PIC binding complex
